A KEGG organism pathway
Organism: Elusimicrobium posterum (Prokaryotes > Bacteria > Elusimicrobiota > Elusimicrobium)
Genes are placed on KEGG's reference pathway by orthology. The organism may not use every step.
Only part of this genome's gene assignments is listed here.

Genes:
  Dip510_000646: large subunit ribosomal protein L15 [K02876]
  Dip510_000639: large subunit ribosomal protein L24 [K02895]
  Dip510_000956: large subunit ribosomal protein L25 [K02897]
  Dip510_000373: large subunit ribosomal protein L27 [K02899]
  Dip510_000651: small subunit ribosomal protein S13 [K02952]
  Dip510_001715: small subunit ribosomal protein S16 [K02959]
  Dip510_000488: small subunit ribosomal protein S9 [K02996]

The pathway described above: Ribosome - Elusimicrobium posterum
KEGG pathway epm03010
Class: Genetic Information Processing > Translation
